EMBL GEMs Komagataeibacter xylinus E25: Exchange and demand reactions
Organism: Komagataeibacter xylinus E25
171 reactions.

Boundary reactions, extracellular space, both ways: D-Glucose; H2O; H+; 2-Phosphoglycolate; D-Glycerate 2-phosphate; 3,4-Dihydroxybenzoate; L-Leucine; 3 Hydroxyphenylacetic acid; L-alanine-D-glutamate-meso-2,6-diaminoheptanedioate; 3-Phospho-D-glycerate; 4-Hydroxybenzoate; 4-Hydroxy-L-threonine; Chloride; 5-Methylthio-D-ribose; L-Arabinose; L Arabinitol; 4-Aminobutanoate; Acetaldehyde; Acetate; Choline; Cis-Aconitate; Phosphate; Adenosine; Inosine; Ammonium; 2-Oxoglutarate; L-Malate; D-Alanine; L-Arginine; N-Acetyl-D-glucosamine(anhydrous)N-Acetylmuramic acid; D Arabinose; Fe3+; L-Lysine; Ornithine; L-Aspartate; L-Phenylalanine; Arsenite; Arsenate; Potassium; L-Proline; Beta-Alanine; Cellobiose; Methanol; Butanesulfonate; Butanesulfonate; Butyrate (n-C4:0); Benzoate; Calcium; Choline sulfate; Citrate; Magnesium; Mn2+; Co2+; Zinc; Succinate; Formate; Oxalate; CO2; Cytosine; Cu2+; Cu+; O2; Cytidine; Diacetyl; Deoxyadenosine; Deoxycytidine; 2-Dehydro-3-deoxy-D-gluconate; Dihydroxyacetone; Deoxyribose; Deoxyuridine; 1-deoxy-D-xylulose; Phosphoethanolamine KDO(2)-lipid (A); D-Galacturonate; Ethanolamine; Ethanesulfonate; Ethanesulfonate; Ethanol; H2; Fe2+; Enterochelin; Fe-enterobactin; Formamide; Fumarate; D-Galactose; Beta D-Galactose; D Galactarate; D-Galactarate; D-Gluconate; D-Glucarate; D-Glucuronate; Beta-1,3/1,4-glucan (Barley, n=6, Glc beta1->3,4 Glc); Beta-1,3/1,4-glucan (Barley, n=4, Glc beta1->3,4 Glc); Glycerol 3-phosphate; D-Glyceraldehyde; Glycine betaine; (R)-Glycerate; Glycerol; 4-Amino-4-deoxy-L-arabinose modified core oligosaccharide lipid A (G. metallireducens, variant 2); Guanosine; Guanine; L-gulonate; Hydrogen sulfide; Hexanesulfonate; 4-Hydroxyphenylacetate; Hypoxanthine; Taurine; Isocitrate; L-Isoleucine; Myo-Inositol; Isethionic acid; Isethionate; KDO(2)-lipid IV(A); L-Lactate; Laminaribiose; Maltohexaose; Two linked disacharide pentapeptide murein units (uncrosslinked, middle of chain); Two disacharide linked murein units, pentapeptide crosslinked tetrapeptide (A2pm->D-ala) (middle of chain); Three disacharide linked murein units (pentapeptide crosslinked tetrapeptide (A2pm->D-ala) tetrapeptide corsslinked tetrapeptide (A2pm->D-ala)) (middle of chain); Two disacharide linked murein units, tetrapeptide corsslinked tetrapeptide (A2pm->D-ala) (middle of chain); Three disacharide linked murein units (tetrapeptide crosslinked tetrapeptide (A2pm->D-ala) & tetrapeptide corsslinked tetrapeptide (A2pm->D-ala)) (middle of chain); Two linked disacharide pentapeptide and tetrapeptide murein units (uncrosslinked, middle of chain); Two linked disacharide tetrapeptide murein units (uncrosslinked, middle of chain); Two linked disacharide tetrapeptide and tripeptide murein units (uncrosslinked, middle of chain); Two linked disacharide pentapeptide and tripeptide murein units (uncrosslinked, middle of chain); L-Methionine; Molybdate; Undecaprenyl diphosphate; Methanesulfonate; Nitrogen; Nitrite; Nitrate; Nitric oxide; Uridine; Oxaloacetate; Orotate; Phenylacetic acid; Propionate (n-C3:0); Putrescine; Pyruvate; Quinate; Sulfate; L-Valine; Ribitol; Spermidine; Urea; D-Sorbitol; Shikimate; Sulfur; Sulfoacetate; Sulfoacetate.
Boundary reactions, extracellular space, both ways: D-tartrate; L-tartrate; Tetrathionate; Thymidine; Toluene; Trehalose; Thiosulfate; Undecaprenyl phosphate; Vanillate; Xanthine; Xanthosine; Xylotriose; D-Xylose; Xylobiose.
Boundary reactions, cytosol, leaves the system: 2-Octaprenyl-6-hydroxyphenol; 4-Hydroxy-benzyl alcohol; 5'-deoxyribose; Bis-molybdopterin guanine dinucleotide; Heme O; Lipoate (protein bound); Siroheme.